Fatty acid activation in Fictibacillus phosphorivorans G25 29
Subsystem of EMBL GEMs Fictibacillus phosphorivorans G25 29, a genome-scale metabolic model of Fictibacillus phosphorivorans G25 29. It holds 4 reactions and 4 genes.
The model file names no subsystems; reactions are grouped by the subsystem or pathway that their identifiers have in BiGG, VMH, KEGG or MetaCyc, so a group may be only a fragment of its pathway.

1. Fatty acid  CoA ligase  hexadecanoate, EC 6.2.1.3
   ATP + Coenzyme A + Hexadecanoate (n-C16:0) -> AMP + Palmitoyl-CoA (n-C16:0CoA) + Diphosphate  (cytosol)
   Genes: WP_066394039.1 or WP_066396253.1 or WP_066396688.1 or WP_082861230.1

2. Fatty acid  CoA ligase  hexadecenoate
   ATP + Coenzyme A + Hexadecenoate (n-C16:1) -> AMP + Hexadecenoyl-CoA (n-C16:1CoA) + Diphosphate  (cytosol)
   Genes: WP_066396253.1 or WP_066396688.1 or WP_082861230.1

3. Fatty acid  CoA ligase  octadecenoate
   ATP + Coenzyme A + Octadecenoate (n-C18:1) -> AMP + Octadecenoyl-CoA (n-C18:1CoA) + Diphosphate  (cytosol)
   Genes: WP_066396253.1 or WP_066396688.1 or WP_082861230.1

4. Fatty-acid--CoA ligase (octanoate), EC 6.2.1.3
   ATP + Coenzyme A + Octanoate (n-C8:0) -> AMP + Octanoyl-CoA (n-C8:0CoA) + Diphosphate  (cytosol)
   Genes: WP_066394039.1

Genes: WP_066394039.1, WP_066396253.1, WP_066396688.1, WP_082861230.1